Arginine and proline metabolism in Streptococcus mitis ATCC 6249
Subsystem of AGORA2 Streptococcus mitis ATCC 6249, a genome-scale metabolic model of Streptococcus mitis ATCC 6249, version 2.01. It holds 18 reactions and 24 genes.

reaction | equation | compartment | EC | gene rule | PMID
5-deoxyadenosine nuclosidase | 5-Deoxyadenosine + Water → 5-deoxyribose + Adenine | cytosol | - | - | -
Arginine deiminase | L-arginine + Water → L-citrulline + Ammonium | cytosol | 3.5.3.6 | (WP_000094628.1 or HMPREF8571_RS03110) or (HMPREF8571_RS03110 or WP_000094628.1) | -
arginine decarboxylase | L-arginine + proton → agmatinium(2+) + Carbon dioxide | cytosol | 4.1.1.19 | HMPREF8571_RS07145 or WP_000732153.1 | -
Agmantine deiminase | agmatinium(2+) + Water → N-Carbamoylputrescine + Ammonium | cytosol | 3.5.3.12 | WP_000969478.1 or HMPREF8571_RS07165 | -
Carbamate kinase | ATP + Carbon dioxide + Ammonium ⇌ ADP + Carbamoyl phosphate + 2 proton | cytosol | 2.7.2.2 | WP_000019630.1 or HMPREF8571_RS03100 | -
N-acetylornithine carbamoyltransferase | N(2)-acetyl-L-ornithine + Carbamoyl phosphate → N-Acetyl-L-citrulline + hydrogenphosphate | cytosol | 2.1.3.9 | WP_000067908.1 or HMPREF8571_RS10740 | -
L-Erythro-4-Hydroxyglutamate:2-Oxoglutarate Aminotransferase | 2-Oxoglutarate + erythro-4-hydroxy-L-glutamate(1-) → 4-hydroxy-2-oxoglutarate(2-) + L-glutamate | cytosol | 2.6.1.1 | HMPREF8571_RS08870 or WP_000777441.1 or WP_001205295.1 | -
glutamate 5-kinase | ATP + L-glutamate → ADP + L-Glutamate 5-phosphate | cytosol | 2.7.2.11 | 864567.3.985.peg | -
Glutamate-5-semialdehyde dehydrogenase, reversible | L-Glutamate 5-phosphate + proton + Nicotinamide adenine dinucleotide phosphate - reduced ⇌ L-Glutamate 5-semialdehyde + Nicotinamide adenine dinucleotide phosphate + hydrogenphosphate | cytosol | 1.2.1.41 | 864567.3.986.peg | -
gamma-glutamyl-gamma aminobutyric acid dehydrogenase | gamma-glutamyl-gamma-butyraldehyde + Water + Nicotinamide adenine dinucleotide phosphate ⇌ gamma-glutamyl-gamma aminobutyric acid + 2 proton + Nicotinamide adenine dinucleotide phosphate - reduced | cytosol | 1.2.1.- | WP_000542459.1 or HMPREF8571_RS07015 | -
Gamma-glutamyl-gamma aminobutyric acid dehydrogenase, NAD | gamma-glutamyl-gamma-butyraldehyde + Water + Nicotinamide adenine dinucleotide ⇌ gamma-glutamyl-gamma aminobutyric acid + 2 proton + Nicotinamide adenine dinucleotide - reduced | cytosol | 1.2.1.- | WP_000542459.1 or HMPREF8571_RS07015 | -
methylthioadenosine nucleosidase | 5-Methylthioadenosine + Water → 5-Methylthio-D-ribose + Adenine | cytosol | 3.2.2.16 | HMPREF8571_RS06750 and HMPREF8571_RS06750 | -
L-ProlineNADP+ 5-oxidoreductase | Nicotinamide adenine dinucleotide phosphate + L-proline ⇌ 1-Pyrroline-5-carboxylate + 2 proton + Nicotinamide adenine dinucleotide phosphate - reduced | cytosol | 1.5.1.2 | HMPREF8571_RS06110 or WP_000689666.1 | -
L-ProlineNAD+ 5-Oxidoreductase | Nicotinamide adenine dinucleotide + L-proline → 1-Pyrroline-5-carboxylate + 2 proton + Nicotinamide adenine dinucleotide - reduced | cytosol | 1.5.1.2, 1.5.99.8 | HMPREF8571_RS06110 or WP_000689666.1 | -
Spermidine:putrescine 4-aminobutyltransferase | Putrescine + Spermidine ⇌ trimethylenediaminium + Homospermidine | cytosol | - | WP_000031946.1 or HMPREF8571_RS08765 | -
Putrescine:putrescine 4-aminobutyltransferase (ammonia-forming) | 2 Putrescine ⇌ Homospermidine + Ammonium | cytosol | - | HMPREF8571_RS08765 or WP_000031946.1 | -
Succinylarginine dihydrolase | 2 Water + 2 proton + N2-Succinyl-L-arginine → Carbon dioxide + 2 Ammonium + N2-Succinyl-L-ornithine | cytosol | 2.6.1.69 | WP_000094628.1 or HMPREF8571_RS03110 | -
urease | Water + 2 proton + Urea → Carbon dioxide + 2 Ammonium | cytosol | 3.5.1.5 | HMPREF8571_RS07170 or WP_001246742.1 | -